One subsystem of EMBL GEMs Shewanella algae MARS 14, a genome-scale metabolic model of Shewanella algae MARS 14: 3 reactions and 3 genes.
The model file names no subsystems; reactions are grouped by the subsystem or pathway that their identifiers have in BiGG, VMH, KEGG or MetaCyc, so a group may be only a fragment of its pathway.

reaction | equation | compartment | EC | gene rule | PMID
Acyl Carrier Protein Synthase | Coenzyme A + H2O => 2 H+ + Pantetheine 4'-phosphate + Adenosine 3',5'-bisphosphate | cytosol | 3.6.1.- | E1N14_RS11425 | -
Phosphopantothenate-cysteine ligase | D-4'-Phosphopantothenate + CTP + L-Cysteine => N-((R)-4-Phosphopantothenoyl)-L-cysteine + CDP + H+ + Phosphate | cytosol | 6.3.2.5 | WP_099049488.1 | -
Protoporphyrinogen oxidase (anaerobic, menaquinone) | 3 Menaquinone 8 + Protoporphyrinogen IX => 3 Menaquinol 8 + Protoporphyrin | cytosol | - | hemG | -

Subsystem: Vitamins and Cofactor Biosynthesis